Organism: Zea mays
Source: PlantRegMap
Method: promoter motif matches that lie in conserved elements or pass the FunTFBS conservation filter

Targets with a functional binding site (FunTFBS) (73):
GRMZM5G893926, GRMZM2G034638, GRMZM2G000264, GRMZM2G046267, GRMZM2G056612, GRMZM2G061101, GRMZM2G108861, GRMZM2G409635, GRMZM2G027626, GRMZM2G380619, GRMZM2G075943, GRMZM2G703309, GRMZM2G074517, GRMZM2G141618, GRMZM2G112100, GRMZM2G087806, GRMZM2G034929, GRMZM2G153766, GRMZM2G542497, MIR159f, GRMZM2G414475, GRMZM2G451112, GRMZM2G470292, GRMZM2G069061, GRMZM2G053466,
GRMZM5G862540, GRMZM2G111907, GRMZM2G027860, GRMZM2G127213, GRMZM2G002391, GRMZM2G127138, GRMZM2G067436, GRMZM2G400714, GRMZM2G161310, GRMZM2G087817, GRMZM2G177491, GRMZM2G012326, AC199782.5_FG001, GRMZM2G574887, GRMZM2G574782, AC210809.4_FG006, GRMZM2G362848, GRMZM2G023840, GRMZM2G016259, lox4, GRMZM2G417287, GRMZM2G330379, GRMZM2G345189, GRMZM2G318057, GRMZM2G082517,
GRMZM2G165788, GRMZM2G093346, GRMZM5G897224, GRMZM2G046474, GRMZM2G165746, GRMZM2G358405, GRMZM2G324462, GRMZM2G100403, GRMZM2G078832, GRMZM2G041493, GRMZM2G144146, GRMZM2G397684, GRMZM2G103713, GRMZM5G883075, GRMZM2G405203, GRMZM2G115156, GRMZM2G030628, GRMZM2G174819, GRMZM2G404897, GRMZM2G361242, GRMZM2G056221, GRMZM5G812860, GRMZM2G077181

Targets with a motif in a conserved element (104):
AC198699.3_FG004 AC199001.3_FG005 AC199961.4_FG001 AC207628.4_FG002 AC210003.2_FG004 AC235541.1_FG002 GRMZM2G003595 GRMZM2G007848 GRMZM2G009683 GRMZM2G012977 GRMZM2G016973 GRMZM2G017624 GRMZM2G030528 GRMZM2G030695 GRMZM2G032304 GRMZM2G035517 GRMZM2G039477 GRMZM2G044584 GRMZM2G045638 GRMZM2G051891 GRMZM2G060276 GRMZM2G064197 GRMZM2G066111 GRMZM2G068398 GRMZM2G072142
GRMZM2G072808 GRMZM2G075517 GRMZM2G082627 GRMZM2G083138 GRMZM2G090419 GRMZM2G092129 GRMZM2G092947 GRMZM2G094892 GRMZM2G096247 GRMZM2G100295 GRMZM2G100336 GRMZM2G101662 GRMZM2G105317 GRMZM2G106680 GRMZM2G109418 GRMZM2G125345 GRMZM2G125575 GRMZM2G130305 GRMZM2G138600 GRMZM2G138666 GRMZM2G141992 GRMZM2G148098 GRMZM2G151309 GRMZM2G167497 GRMZM2G172726
GRMZM2G173063 GRMZM2G176216 GRMZM2G178236 GRMZM2G306348 GRMZM2G332918 GRMZM2G350626 GRMZM2G351259 GRMZM2G356897 GRMZM2G358205 GRMZM2G359260 GRMZM2G371620 GRMZM2G397651 GRMZM2G399495 GRMZM2G400925 GRMZM2G427531 GRMZM2G450763 GRMZM2G452633 GRMZM2G469277 GRMZM2G509747 GRMZM2G527028 GRMZM2G583462 GRMZM2G704093 GRMZM5G800096 GRMZM5G803503 GRMZM5G806347
GRMZM5G810246 GRMZM5G810298 GRMZM5G811749 GRMZM5G813903 GRMZM5G813949 GRMZM5G816772 GRMZM5G820301 GRMZM5G820617 GRMZM5G828945 GRMZM5G834231 GRMZM5G836994 GRMZM5G838396 GRMZM5G844124 GRMZM5G849152 GRMZM5G855343 GRMZM5G856777 GRMZM5G861353 GRMZM5G866064 GRMZM5G866990 GRMZM5G874955 GRMZM5G876106 GRMZM5G877110 GRMZM5G878913 GRMZM5G886941 GRMZM5G888793
GRMZM5G899315 GRMZM5G899366 GRMZM5G899452 GRMZM5G899836

Regulon: GRMZM2G093725 targets
Family: Dof
